NAD(+) biosynthesis in Drymodes brunneopygia

Class: Cofactor biosynthesis. Proteins placed by automatic annotation (unreviewed entries).

Sub-pathway: nicotinate D-ribonucleotide from nicotinate
Step 1 of 1: nicotinate phosphoribosyltransferase (EC 6.3.4.21). Genes: Naprt (DRYBRU_R02539, A0A7L3KXR4)
  5-phospho-alpha-D-ribose 1-diphosphate + nicotinate + ATP + H2O = nicotinate beta-D-ribonucleotide + ADP + phosphate + diphosphate [RHEA:36163]

Sub-pathway: deamido-NAD(+) from nicotinate D-ribonucleotide
Step 1 of 1: nicotinate-nucleotide adenylyltransferase (EC 2.7.7.18); nicotinamide-nucleotide adenylyltransferase (EC 2.7.7.1). Genes: Nmnat1 (DRYBRU_R00441, A0A7L3K8Z4), Nmnat3 (DRYBRU_R10498, A0A7L3KFD5)
  nicotinate beta-D-ribonucleotide + ATP + H(+) = deamido-NAD(+) + diphosphate [RHEA:22860]
  beta-nicotinamide D-ribonucleotide + ATP + H(+) = diphosphate + NAD(+) [RHEA:21360]

Not placed at a step:
Other members. Genes: Qprt (DRYBRU_R12794, A0A7L3KAP4), Nadsyn1 (DRYBRU_R13993, A0A7L3KJD2)
